Organism: Bacteroides nordii CL02T12C05
Category: Metabolite Pathway / Metabolic
Propagated by homology from SMP0002107

## Summary
ADP-L-glycero-β-D-manno-heptose is a precursor for the inner core lipopolysaccharide (LPS), which is the outer membrane of Gram-negative bacteria. LPS is consisted of lipid A, a core oligosaccharide, and an O-specific polysaccharide (O antigen). This biosynthesis pathway starts with catalyzation of D-sedoheptulose 7-phosphate that produced from pentose phosphate pathway to form D-glycero-D-manno-heptose 7-phosphate by lysophospholipid acyltransferase. D-glycero-D-manno-heptose 7-phosphate later undergoes catalyze to form D-glycero-β-D-manno-heptose 1,7-bisphosphate by fused heptose 7-phosphate kinase (also known as heptose 1-phosphate adenyltransferase) that powered by ATP. D-glycero-β-D-manno-heptose 1,7-bisphosphate will go through hydrolysis by D,D-heptose 1,7-bisphosphate phosphatase to form D-glycero-β-D-manno-heptose 1-phosphate and a phosphate. D-glycero-β-D-manno-heptose 1-phosphate will form ADP-D-Glycero-D-manno-heptose and diphosphate, and eventually ADP-D-Glycero-D-manno-heptose will be biotransformed to ADP-L-glycero-β-D-manno-heptose as the end product of this pathway by ADP-L-glycero-D-mannoheptose-6-epimerase.

## Genes in the diagram
HMPREF1068_03025, nnrE, hisB, HMPREF1068_02536

## Compounds and other labels in the diagram
Adenosine diphosphate; Adenosine triphosphate; ADP-D-Glycero-D-manno-heptose; ADP-L-glycero-β-D-manno-heptose; D-glycero-D-manno-heptose 7-phosphate; D-glycero-β-D-manno-heptose 1,7-bisphosphate; D-glycero-β-D-manno-heptose 1-phosphate; D-Sedoheptulose 7-phosphate; diphosphate; Hydrogen Ion; Lipopolysaccharide; Phosphate; Water

Pathway: ADP-L-glycero-beta-D-manno-heptose Biosynthesis (SMP0645948, PW686293)